Cell cycle organisation > organelle division > plastid division > thylakoid integrity regulatory factor (FZL)
Lolium perenne, MapMan bin assignment (PLAZA 5.0)

Identifier: 13.6.1.7
Parent bin: Cell cycle organisation > organelle division > plastid division

Genes assigned to this bin (1):
- V3.Lp_chr1_0G13252
